FAD biosynthesis in Methanothermococcus okinawensis IH1

Class: Cofactor biosynthesis. Proteins placed by automatic annotation (unreviewed entries).

Sub-pathway: FAD from FMN
Step 1 of 1: FAD synthase (EC 2.7.7.2). Genes: ribL (Metok_1060, F8ANH6)
  FMN + ATP + H(+) = FAD + diphosphate [RHEA:17237]
